# Enzyme classification

Organism: Daucus carota
Source: MapMan bin assignment (PLAZA 5.0)

Enzyme classification > EC_1 oxidoreductases (578):
DCAR_000077, DCAR_000386, DCAR_000446, DCAR_000516, DCAR_000596, DCAR_000597, DCAR_000633, DCAR_000837, DCAR_000839, DCAR_000840, DCAR_000841, DCAR_000845, DCAR_000846, DCAR_000847, DCAR_000848, DCAR_000849, DCAR_000850, DCAR_000851, DCAR_000852, DCAR_000886, DCAR_000937, DCAR_000938, DCAR_000940, DCAR_000986, DCAR_000988,
DCAR_000992, DCAR_000993, DCAR_000994, DCAR_000995, DCAR_000996, DCAR_001002, DCAR_001126, DCAR_001151, DCAR_001153, DCAR_001154, DCAR_001390, DCAR_001401, DCAR_001407, DCAR_001425, DCAR_001434, DCAR_001465, DCAR_001466, DCAR_001471, DCAR_001473, DCAR_001569, DCAR_001608, DCAR_001615, DCAR_001616, DCAR_001649, DCAR_001834,
DCAR_001958, DCAR_002127, DCAR_002327, DCAR_002332, DCAR_002333, DCAR_002334, DCAR_002390, DCAR_002522, DCAR_002585, DCAR_002622, DCAR_002626, DCAR_002648, DCAR_002671, DCAR_002851, DCAR_002904, DCAR_002905, DCAR_002906, DCAR_002909, DCAR_002989, DCAR_003290, DCAR_003291, DCAR_003319, DCAR_003320, DCAR_003321, DCAR_003327,
DCAR_003328, DCAR_003329, DCAR_003330, DCAR_003331, DCAR_003437, DCAR_003544, DCAR_003558, DCAR_003585, DCAR_003831, DCAR_003832, DCAR_003833, DCAR_003854, DCAR_003968, DCAR_004090, DCAR_004093, DCAR_004191, DCAR_004250, DCAR_004251, DCAR_004554, DCAR_004651, DCAR_004654, DCAR_004659, DCAR_004660, DCAR_004671, DCAR_004746,
DCAR_004813, DCAR_004850, DCAR_004858, DCAR_004859, DCAR_004860, DCAR_004861, DCAR_004874, DCAR_004885, DCAR_005193, DCAR_005195, DCAR_005253, DCAR_005259, DCAR_005344, DCAR_005429, DCAR_005661, DCAR_005692, DCAR_005693, DCAR_005694, DCAR_005695, DCAR_005696, DCAR_005703, DCAR_005714, DCAR_005726, DCAR_005800, DCAR_005885,
DCAR_005937, DCAR_005957, DCAR_005986, DCAR_005988, DCAR_005991, DCAR_006356, DCAR_006397, DCAR_006460, DCAR_006469, DCAR_006471, DCAR_006472, DCAR_006546, DCAR_006606, DCAR_006607, DCAR_006608, DCAR_006609, DCAR_006610, DCAR_006620, DCAR_006707, DCAR_006750, DCAR_006757, DCAR_006779, DCAR_006780, DCAR_006781, DCAR_006783,
DCAR_006784, DCAR_006812, DCAR_007013, DCAR_007367, DCAR_007454, DCAR_007455, DCAR_007456, DCAR_007802, DCAR_007821, DCAR_007822, DCAR_007824, DCAR_007825, DCAR_007826, DCAR_007827, DCAR_007828, DCAR_007829, DCAR_007915, DCAR_008065, DCAR_008124, DCAR_008126, DCAR_008190, DCAR_008294, DCAR_008339, DCAR_008417, DCAR_008457,
DCAR_008465, DCAR_008769, DCAR_008839, DCAR_008841, DCAR_008843, DCAR_009041, DCAR_009042, DCAR_009188, DCAR_009200, DCAR_009219, DCAR_009371, DCAR_009372, DCAR_009377, DCAR_009439, DCAR_009451, DCAR_009521, DCAR_009596, DCAR_009655, DCAR_009787, DCAR_009789, DCAR_009795, DCAR_010021, DCAR_010022, DCAR_010074, DCAR_010185,
DCAR_010422, DCAR_010689, DCAR_010929, DCAR_010932, DCAR_010933, DCAR_010941, DCAR_011268, DCAR_011275, DCAR_011294, DCAR_011452, DCAR_011466, DCAR_011468, DCAR_011474, DCAR_011498, DCAR_011518, DCAR_011519, DCAR_011520, DCAR_011548, DCAR_011549, DCAR_011550, DCAR_011553, DCAR_011629, DCAR_011633, DCAR_011634, DCAR_011657,
DCAR_011658, DCAR_011659, DCAR_011660, DCAR_011731, DCAR_011733, DCAR_011817, DCAR_011854, DCAR_011950, DCAR_012045, DCAR_012097, DCAR_012125, DCAR_012158, DCAR_012218, DCAR_012220, DCAR_012227, DCAR_012229, DCAR_012230, DCAR_012238, DCAR_012239, DCAR_012240, DCAR_012271, DCAR_012323, DCAR_012409, DCAR_012524, DCAR_012540,
DCAR_012873, DCAR_012884, DCAR_012890, DCAR_012898, DCAR_013217, DCAR_013219, DCAR_013220, DCAR_013221, DCAR_013627, DCAR_013629, DCAR_013630, DCAR_013631, DCAR_013635, DCAR_013828, DCAR_013829, DCAR_013888, DCAR_013955, DCAR_014146, DCAR_014245, DCAR_014260, DCAR_014346, DCAR_014372, DCAR_014537, DCAR_014606, DCAR_014607,
DCAR_014634, DCAR_014656, DCAR_014728, DCAR_014757, DCAR_014758, DCAR_014759, DCAR_014761, DCAR_014762, DCAR_014861, DCAR_014912, DCAR_014913, DCAR_014914, DCAR_014915, DCAR_014916, DCAR_015022, DCAR_015031, DCAR_015032, DCAR_015042, DCAR_015282, DCAR_015283, DCAR_015422, DCAR_015465, DCAR_015603, DCAR_015617, DCAR_015627,
DCAR_015703, DCAR_015782, DCAR_015785, DCAR_015787, DCAR_015789, DCAR_015790, DCAR_015859, DCAR_016004, DCAR_016070, DCAR_016116, DCAR_016117, DCAR_016121, DCAR_016234, DCAR_016235, DCAR_016276, DCAR_016331, DCAR_016414, DCAR_016444, DCAR_016497, DCAR_016541, DCAR_016542, DCAR_016741, DCAR_016742, DCAR_016750, DCAR_016887,
DCAR_017031, DCAR_017088, DCAR_017329, DCAR_017535, DCAR_017553, DCAR_017575, DCAR_017576, DCAR_017577, DCAR_017578, DCAR_017680, DCAR_017681, DCAR_017685, DCAR_017686, DCAR_017702, DCAR_017900, DCAR_018050, DCAR_018211, DCAR_018212, DCAR_018230, DCAR_018261, DCAR_018457, DCAR_018458, DCAR_018486, DCAR_018665, DCAR_018700,
DCAR_018703, DCAR_018910, DCAR_018979, DCAR_019017, DCAR_019021, DCAR_019022, DCAR_019023, DCAR_019025, DCAR_019075, DCAR_019269, DCAR_019352, DCAR_019460, DCAR_019461, DCAR_019516, DCAR_019517, DCAR_019518, DCAR_019519, DCAR_019520, DCAR_019615, DCAR_019904, DCAR_019913, DCAR_019946, DCAR_019947, DCAR_019975, DCAR_020085,
DCAR_020179, DCAR_020184, DCAR_020194, DCAR_020250, DCAR_020251, DCAR_020252, DCAR_020253, DCAR_020378, DCAR_020433, DCAR_020434, DCAR_020524, DCAR_020525, DCAR_020526, DCAR_020598, DCAR_020737, DCAR_020832, DCAR_020921, DCAR_021076, DCAR_021170, DCAR_021396, DCAR_021398, DCAR_021399, DCAR_021400, DCAR_021486, DCAR_021581,
DCAR_021597, DCAR_021612, DCAR_021628, DCAR_021630, DCAR_021632, DCAR_021682, DCAR_021741, DCAR_021744, DCAR_021768, DCAR_022031, DCAR_022121, DCAR_022128, DCAR_022163, DCAR_022174, DCAR_022193, DCAR_022412, DCAR_022440, DCAR_022528, DCAR_022838, DCAR_022895, DCAR_022982, DCAR_023005, DCAR_023024, DCAR_023159, DCAR_023178,
DCAR_023186, DCAR_023187, DCAR_023194, DCAR_023218, DCAR_023236, DCAR_023480, DCAR_023508, DCAR_023551, DCAR_023552, DCAR_023553, DCAR_023612, DCAR_023685, DCAR_023742, DCAR_023783, DCAR_023816, DCAR_023827, DCAR_023892, DCAR_023893, DCAR_023923, DCAR_023924, DCAR_023925, DCAR_024030, DCAR_024092, DCAR_024106, DCAR_024263,
DCAR_024320, DCAR_024419, DCAR_024516, DCAR_024517, DCAR_024800, DCAR_024941, DCAR_025146, DCAR_025182, DCAR_025221, DCAR_025222, DCAR_025278, DCAR_025279, DCAR_025637, DCAR_025700, DCAR_025701, DCAR_026004, DCAR_026080, DCAR_026170, DCAR_026180, DCAR_026181, DCAR_026183, DCAR_026184, DCAR_026190, DCAR_026191, DCAR_026192,
DCAR_026306, DCAR_026326, DCAR_026426, DCAR_026467, DCAR_026469, DCAR_026516, DCAR_026686, DCAR_026694, DCAR_026797, DCAR_026810, DCAR_026852, DCAR_026853, DCAR_026854, DCAR_026855, DCAR_026856, DCAR_026857, DCAR_026858, DCAR_026859, DCAR_026862, DCAR_026863, DCAR_026864, DCAR_026865, DCAR_026866, DCAR_027156, DCAR_027157,
DCAR_027159, DCAR_027194, DCAR_027298, DCAR_027302, DCAR_027313, DCAR_027506, DCAR_027542, DCAR_027621, DCAR_027622, DCAR_027756, DCAR_027757, DCAR_027765, DCAR_027830, DCAR_027836, DCAR_027842, DCAR_027844, DCAR_028048, DCAR_028130, DCAR_028151, DCAR_028157, DCAR_028158, DCAR_028159, DCAR_028194, DCAR_028207, DCAR_028258,
DCAR_028259, DCAR_028466, DCAR_028468, DCAR_028471, DCAR_028577, DCAR_028757, DCAR_028761, DCAR_028764, DCAR_028768, DCAR_028769, DCAR_028853, DCAR_028857, DCAR_028977, DCAR_029111, DCAR_029236, DCAR_029237, DCAR_029403, DCAR_029405, DCAR_029473, DCAR_029585, DCAR_029701, DCAR_030008, DCAR_030061, DCAR_030214, DCAR_030296,
DCAR_030311, DCAR_030312, DCAR_030314, DCAR_030340, DCAR_030794, DCAR_030795, DCAR_030796, DCAR_030885, DCAR_031180, DCAR_031446, DCAR_031450, DCAR_031461, DCAR_031463, DCAR_031544, DCAR_031577, DCAR_031593, DCAR_031606, DCAR_031613, DCAR_031696, DCAR_031781, DCAR_031815, DCAR_031816, DCAR_031873, DCAR_032012, DCAR_032066,
DCAR_032267, DCAR_032270, DCAR_032272

Enzyme classification > EC_2 transferases (697):
DCAR_000081, DCAR_000223, DCAR_000267, DCAR_000388, DCAR_000529, DCAR_000530, DCAR_000531, DCAR_000551, DCAR_000678, DCAR_000744, DCAR_000928, DCAR_000929, DCAR_000930, DCAR_001058, DCAR_001072, DCAR_001271, DCAR_001298, DCAR_001301, DCAR_001302, DCAR_001304, DCAR_001305, DCAR_001306, DCAR_001387, DCAR_001428, DCAR_001429,
DCAR_001435, DCAR_001504, DCAR_001506, DCAR_001536, DCAR_001551, DCAR_001552, DCAR_001675, DCAR_001676, DCAR_001778, DCAR_001779, DCAR_001780, DCAR_001824, DCAR_001826, DCAR_001895, DCAR_001941, DCAR_001961, DCAR_002001, DCAR_002031, DCAR_002188, DCAR_002279, DCAR_002401, DCAR_002420, DCAR_002430, DCAR_002510, DCAR_002548,
DCAR_002553, DCAR_002578, DCAR_002579, DCAR_002580, DCAR_002586, DCAR_002587, DCAR_002624, DCAR_002625, DCAR_002627, DCAR_002629, DCAR_002665, DCAR_002969, DCAR_003195, DCAR_003196, DCAR_003209, DCAR_003494, DCAR_003573, DCAR_003602, DCAR_003703, DCAR_003823, DCAR_003928, DCAR_003992, DCAR_004001, DCAR_004002, DCAR_004088,
DCAR_004096, DCAR_004162, DCAR_004164, DCAR_004180, DCAR_004183, DCAR_004184, DCAR_004185, DCAR_004230, DCAR_004244, DCAR_004269, DCAR_004334, DCAR_004335, DCAR_004336, DCAR_004365, DCAR_004377, DCAR_004501, DCAR_004516, DCAR_004575, DCAR_004576, DCAR_004590, DCAR_004597, DCAR_004598, DCAR_004669, DCAR_004674, DCAR_004681,
DCAR_004729, DCAR_004862, DCAR_004873, DCAR_005212, DCAR_005250, DCAR_005355, DCAR_005378, DCAR_005458, DCAR_005497, DCAR_005526, DCAR_005633, DCAR_005722, DCAR_005724, DCAR_005737, DCAR_005875, DCAR_005903, DCAR_005920, DCAR_005921, DCAR_005922, DCAR_005923, DCAR_006023, DCAR_006151, DCAR_006350, DCAR_006360, DCAR_006364,
DCAR_006368, DCAR_006376, DCAR_006481, DCAR_006580, DCAR_006601, DCAR_006684, DCAR_006699, DCAR_006814, DCAR_006940, DCAR_006943, DCAR_007138, DCAR_007215, DCAR_007315, DCAR_007324, DCAR_007398, DCAR_007441, DCAR_007512, DCAR_007686, DCAR_007704, DCAR_007728, DCAR_007738, DCAR_007788, DCAR_007953, DCAR_007954, DCAR_007955,
DCAR_007956, DCAR_007957, DCAR_007990, DCAR_007991, DCAR_007992, DCAR_007993, DCAR_007999, DCAR_008000, DCAR_008001, DCAR_008002, DCAR_008003, DCAR_008004, DCAR_008050, DCAR_008076, DCAR_008098, DCAR_008116, DCAR_008118, DCAR_008120, DCAR_008139, DCAR_008259, DCAR_008260, DCAR_008261, DCAR_008293, DCAR_008376, DCAR_008424,
DCAR_008556, DCAR_008685, DCAR_008689, DCAR_008815, DCAR_008901, DCAR_008902, DCAR_008903, DCAR_008904, DCAR_008906, DCAR_008971, DCAR_008972, DCAR_008973, DCAR_009014, DCAR_009015, DCAR_009049, DCAR_009096, DCAR_009117, DCAR_009118, DCAR_009226, DCAR_009293, DCAR_009416, DCAR_009417, DCAR_009461, DCAR_009473, DCAR_009699,
DCAR_009706, DCAR_009723, DCAR_009750, DCAR_009778, DCAR_009822, DCAR_009825, DCAR_009826, DCAR_009839, DCAR_009868, DCAR_009902, DCAR_010043, DCAR_010115, DCAR_010125, DCAR_010165, DCAR_010241, DCAR_010548, DCAR_010578, DCAR_010722, DCAR_010780, DCAR_010951, DCAR_011013, DCAR_011014, DCAR_011024, DCAR_011031, DCAR_011033,
DCAR_011145, DCAR_011146, DCAR_011155, DCAR_011212, DCAR_011213, DCAR_011280, DCAR_011298, DCAR_011299, DCAR_011300, DCAR_011301, DCAR_011302, DCAR_011325, DCAR_011358, DCAR_011361, DCAR_011362, DCAR_011388, DCAR_011425, DCAR_011441, DCAR_011458, DCAR_011644, DCAR_011672, DCAR_011680, DCAR_011687, DCAR_011792, DCAR_011830,
DCAR_011925, DCAR_011945, DCAR_011948, DCAR_011963, DCAR_011964, DCAR_012016, DCAR_012056, DCAR_012174, DCAR_012217, DCAR_012219, DCAR_012495, DCAR_012622, DCAR_012639, DCAR_012655, DCAR_012695, DCAR_012868, DCAR_012891, DCAR_013016, DCAR_013017, DCAR_013018, DCAR_013019, DCAR_013020, DCAR_013092, DCAR_013107, DCAR_013144,
DCAR_013211, DCAR_013272, DCAR_013305, DCAR_013306, DCAR_013307, DCAR_013308, DCAR_013311, DCAR_013312, DCAR_013316, DCAR_013318, DCAR_013498, DCAR_013525, DCAR_013689, DCAR_013750, DCAR_013800, DCAR_013812, DCAR_014179, DCAR_014218, DCAR_014219, DCAR_014286, DCAR_014287, DCAR_014292, DCAR_014293, DCAR_014294, DCAR_014295,
DCAR_014296, DCAR_014297, DCAR_014298, DCAR_014299, DCAR_014368, DCAR_014470, DCAR_014516, DCAR_014590, DCAR_014639, DCAR_014641, DCAR_014642, DCAR_014706, DCAR_014729, DCAR_014731, DCAR_014821, DCAR_015013, DCAR_015014, DCAR_015015, DCAR_015026, DCAR_015147, DCAR_015149, DCAR_015150, DCAR_015151, DCAR_015281, DCAR_015313,
DCAR_015341, DCAR_015435, DCAR_015527, DCAR_015547, DCAR_015548, DCAR_015593, DCAR_015765, DCAR_015788, DCAR_016094, DCAR_016122, DCAR_016158, DCAR_016216, DCAR_016266, DCAR_016315, DCAR_016419, DCAR_016707, DCAR_016770, DCAR_016771, DCAR_016838, DCAR_016900, DCAR_017057, DCAR_017093, DCAR_017104, DCAR_017153, DCAR_017586,
DCAR_017635, DCAR_017660, DCAR_017662, DCAR_017759, DCAR_017966, DCAR_018032, DCAR_018033, DCAR_018072, DCAR_018201, DCAR_018223, DCAR_018224, DCAR_018225, DCAR_018226, DCAR_018234, DCAR_018319, DCAR_018530, DCAR_018558, DCAR_018568, DCAR_018577, DCAR_018699, DCAR_018711, DCAR_018783, DCAR_018933, DCAR_018934, DCAR_018968,
DCAR_018969, DCAR_018970, DCAR_018993, DCAR_018994, DCAR_018995, DCAR_018996, DCAR_018998, DCAR_019039, DCAR_019071, DCAR_019073, DCAR_019074, DCAR_019205, DCAR_019245, DCAR_019330, DCAR_019357, DCAR_019409, DCAR_019425, DCAR_019462, DCAR_019554, DCAR_019567, DCAR_019642, DCAR_019649, DCAR_019650, DCAR_019670, DCAR_019729,
DCAR_019777, DCAR_019855, DCAR_019924, DCAR_020011, DCAR_020080, DCAR_020210, DCAR_020263, DCAR_020277, DCAR_020278, DCAR_020282, DCAR_020283, DCAR_020521, DCAR_020608, DCAR_020797, DCAR_020800, DCAR_020801, DCAR_020823, DCAR_020827, DCAR_020961, DCAR_020962, DCAR_021037, DCAR_021041, DCAR_021045, DCAR_021201, DCAR_021211,
DCAR_021217, DCAR_021218, DCAR_021219, DCAR_021221, DCAR_021222, DCAR_021223, DCAR_021225, DCAR_021249, DCAR_021269, DCAR_021310, DCAR_021312, DCAR_021313, DCAR_021372, DCAR_021393, DCAR_021482, DCAR_021483, DCAR_021605, DCAR_021606, DCAR_021607, DCAR_021608, DCAR_021780, DCAR_021829, DCAR_021852, DCAR_021870, DCAR_021871,
DCAR_021872, DCAR_021881, DCAR_021892, DCAR_021899, DCAR_021908, DCAR_021990, DCAR_022325, DCAR_022327, DCAR_022367, DCAR_022380, DCAR_022415, DCAR_022418, DCAR_022497, DCAR_022930, DCAR_022971, DCAR_023121, DCAR_023127, DCAR_023135, DCAR_023156, DCAR_023392, DCAR_023409, DCAR_023410, DCAR_023441, DCAR_023443, DCAR_023496,
DCAR_023529, DCAR_023595, DCAR_023779, DCAR_023781, DCAR_023782, DCAR_023835, DCAR_023836, DCAR_023837, DCAR_023861, DCAR_023929, DCAR_023981, DCAR_024026, DCAR_024071, DCAR_024141, DCAR_024187, DCAR_024284, DCAR_024468, DCAR_024474, DCAR_024551, DCAR_024554, DCAR_024596, DCAR_024597, DCAR_024598, DCAR_024629, DCAR_024847,
DCAR_024848, DCAR_024849, DCAR_024858, DCAR_024860, DCAR_024862, DCAR_024865, DCAR_024866, DCAR_024876, DCAR_024884, DCAR_024886, DCAR_024887, DCAR_024911, DCAR_024936, DCAR_025169, DCAR_025200, DCAR_025243, DCAR_025244, DCAR_025245, DCAR_025302, DCAR_025318, DCAR_025368, DCAR_025548, DCAR_025590, DCAR_025714, DCAR_025717,
DCAR_025718, DCAR_025835, DCAR_025861, DCAR_025963, DCAR_025999, DCAR_026094, DCAR_026110, DCAR_026254, DCAR_026274, DCAR_026358, DCAR_026420, DCAR_026545, DCAR_026548, DCAR_026611, DCAR_026654, DCAR_026746, DCAR_026747, DCAR_026809, DCAR_026813, DCAR_026819, DCAR_026872, DCAR_026941, DCAR_026952, DCAR_027101, DCAR_027175,
DCAR_027176, DCAR_027178, DCAR_027207, DCAR_027505, DCAR_027516, DCAR_027545, DCAR_027546, DCAR_027567, DCAR_027568, DCAR_027570, DCAR_027572, DCAR_027573, DCAR_027574, DCAR_027575, DCAR_027585, DCAR_027586, DCAR_027663, DCAR_027707, DCAR_027815, DCAR_027965, DCAR_028036, DCAR_028043, DCAR_028044, DCAR_028046, DCAR_028047,
DCAR_028050, DCAR_028053, DCAR_028141, DCAR_028142, DCAR_028177, DCAR_028184, DCAR_028221, DCAR_028224, DCAR_028240, DCAR_028241, DCAR_028242, DCAR_028246, DCAR_028259, DCAR_028681, DCAR_028816, DCAR_028956, DCAR_028957, DCAR_028958, DCAR_028959, DCAR_028960, DCAR_028987, DCAR_029082, DCAR_029083, DCAR_029084, DCAR_029085,
DCAR_029086, DCAR_029151, DCAR_029179, DCAR_029182, DCAR_029197, DCAR_029198, DCAR_029201, DCAR_029204, DCAR_029247, DCAR_029286, DCAR_029321, DCAR_029326, DCAR_029327, DCAR_029420, DCAR_029506, DCAR_029541, DCAR_029551, DCAR_029555, DCAR_029575, DCAR_029620, DCAR_029628, DCAR_029629, DCAR_029631, DCAR_029684, DCAR_029685,
DCAR_029702, DCAR_029721, DCAR_029758, DCAR_029786, DCAR_029796, DCAR_029806, DCAR_029809, DCAR_029810, DCAR_029820, DCAR_029903, DCAR_029973, DCAR_030013, DCAR_030175, DCAR_030190, DCAR_030191, DCAR_030193, DCAR_030204, DCAR_030212, DCAR_030243, DCAR_030285, DCAR_030304, DCAR_030356, DCAR_030368, DCAR_030369, DCAR_030372,
DCAR_030398, DCAR_030425, DCAR_030590, DCAR_030606, DCAR_030708, DCAR_030734, DCAR_030785, DCAR_030796, DCAR_030965, DCAR_030966, DCAR_030993, DCAR_030994, DCAR_031038, DCAR_031050, DCAR_031074, DCAR_031079, DCAR_031091, DCAR_031094, DCAR_031116, DCAR_031166, DCAR_031386, DCAR_031387, DCAR_031400, DCAR_031401, DCAR_031402,
DCAR_031403, DCAR_031504, DCAR_031618, DCAR_031641, DCAR_031684, DCAR_031685, DCAR_031688, DCAR_031689, DCAR_031691, DCAR_031780, DCAR_032044, DCAR_032071, DCAR_032073, DCAR_032074, DCAR_032111, DCAR_032191, DCAR_032271, DCAR_032273, DCAR_032312, DCAR_032372, DCAR_032373, DCAR_032424

Enzyme classification > EC_3 hydrolases (237):
DCAR_012263, DCAR_025792, DCAR_007462, DCAR_018242, DCAR_010406, DCAR_012089, DCAR_016343, DCAR_014754, DCAR_024767, DCAR_027754, DCAR_009672, DCAR_008600, DCAR_013692, DCAR_003333, DCAR_030789, DCAR_020280, DCAR_006678, DCAR_020915, DCAR_005795, DCAR_023652, DCAR_028540, DCAR_020518, DCAR_025043, DCAR_006679, DCAR_023177,
DCAR_006075, DCAR_005284, DCAR_026159, DCAR_011404, DCAR_020663, DCAR_019884, DCAR_026536, DCAR_020339, DCAR_012921, DCAR_008257, DCAR_021635, DCAR_013810, DCAR_031250, DCAR_014821, DCAR_028649, DCAR_016348, DCAR_028472, DCAR_001855, DCAR_011689, DCAR_003816, DCAR_009727, DCAR_013613, DCAR_018772, DCAR_027265, DCAR_015651,
DCAR_024392, DCAR_018178, DCAR_010687, DCAR_018629, DCAR_001310, DCAR_007081, DCAR_023784, DCAR_008626, DCAR_019985, DCAR_016162, DCAR_009201, DCAR_008066, DCAR_023789, DCAR_013474, DCAR_025138, DCAR_004756, DCAR_016260, DCAR_020340, DCAR_028127, DCAR_030033, DCAR_023229, DCAR_023805, DCAR_019006, DCAR_011975, DCAR_025510,
DCAR_005222, DCAR_019744, DCAR_025349, DCAR_023228, DCAR_001210, DCAR_021113, DCAR_020669, DCAR_008915, DCAR_002347, DCAR_024502, DCAR_025535, DCAR_024803, DCAR_017225, DCAR_011974, DCAR_025502, DCAR_028790, DCAR_028004, DCAR_019747, DCAR_023141, DCAR_006633, DCAR_011235, DCAR_023787, DCAR_031041, DCAR_023304, DCAR_013569,
DCAR_025357, DCAR_023428, DCAR_032315, DCAR_011696, DCAR_020270, DCAR_014771, DCAR_027504, DCAR_018338, DCAR_017828, DCAR_022610, DCAR_030343, DCAR_027503, DCAR_020670, DCAR_013174, DCAR_017408, DCAR_031342, DCAR_020920, DCAR_031797, DCAR_001581, DCAR_008914, DCAR_029524, DCAR_020666, DCAR_009105, DCAR_026962, DCAR_031042,
DCAR_027051, DCAR_011936, DCAR_022452, DCAR_009685, DCAR_004520, DCAR_013084, DCAR_002971, DCAR_017103, DCAR_002273, DCAR_002252, DCAR_016646, DCAR_004519, DCAR_019989, DCAR_014824, DCAR_017889, DCAR_016652, DCAR_006193, DCAR_014995, DCAR_002533, DCAR_002922, DCAR_007891, DCAR_005038, DCAR_017513, DCAR_003910, DCAR_010520,
DCAR_007890, DCAR_023788, DCAR_014822, DCAR_011840, DCAR_020617, DCAR_020665, DCAR_002938, DCAR_008760, DCAR_031043, DCAR_027475, DCAR_004308, DCAR_014823, DCAR_012277, DCAR_031114, DCAR_003917, DCAR_019900, DCAR_022188, DCAR_005782, DCAR_006387, DCAR_004748, DCAR_011697, DCAR_018138, DCAR_016865, DCAR_005629, DCAR_030814,
DCAR_001938, DCAR_006429, DCAR_019377, DCAR_029882, DCAR_005551, DCAR_012351, DCAR_028243, DCAR_024455, DCAR_003012, DCAR_009484, DCAR_010587, DCAR_011677, DCAR_021764, DCAR_020628, DCAR_008956, DCAR_022187, DCAR_029751, DCAR_006162, DCAR_023414, DCAR_020447, DCAR_013932, DCAR_025489, DCAR_002863, DCAR_005272, DCAR_000754,
DCAR_020664, DCAR_020817, DCAR_023785, DCAR_027502, DCAR_030706, DCAR_008913, DCAR_028125, DCAR_018337, DCAR_016432, DCAR_026534, DCAR_027910, DCAR_020412, DCAR_010347, DCAR_030963, DCAR_015835, DCAR_028128, DCAR_008358, DCAR_022172, DCAR_026074, DCAR_013023, DCAR_026072, DCAR_006942, DCAR_004349, DCAR_009104, DCAR_010009,
DCAR_014359, DCAR_007619, DCAR_018779, DCAR_019530, DCAR_030313, DCAR_009682, DCAR_012296, DCAR_023239, DCAR_014825, DCAR_017159, DCAR_008357, DCAR_023233

Enzyme classification > EC_4 lyases (42):
DCAR_000278 DCAR_000880 DCAR_002080 DCAR_006790 DCAR_007969 DCAR_008231 DCAR_008232 DCAR_008233 DCAR_011594 DCAR_011595 DCAR_011940 DCAR_012965 DCAR_012966 DCAR_013293 DCAR_013295 DCAR_013637 DCAR_014310 DCAR_014610 DCAR_014944 DCAR_015118 DCAR_015236 DCAR_015387 DCAR_015388 DCAR_017756 DCAR_018547
DCAR_018949 DCAR_019067 DCAR_019158 DCAR_019208 DCAR_020557 DCAR_020558 DCAR_020559 DCAR_020781 DCAR_020782 DCAR_022675 DCAR_026971 DCAR_026972 DCAR_028433 DCAR_030758 DCAR_031040 DCAR_031916 DCAR_032119

Enzyme classification > EC_5 isomerases (13):
DCAR_003699, DCAR_005747, DCAR_008866, DCAR_013327, DCAR_013743, DCAR_015912, DCAR_017956, DCAR_018287, DCAR_023040, DCAR_023911, DCAR_028186, DCAR_028187, DCAR_031032

Enzyme classification > EC_6 ligases (15):
DCAR_009885, DCAR_027703, DCAR_008663, DCAR_029887, DCAR_010522, DCAR_021492, DCAR_007803, DCAR_022082, DCAR_005043, DCAR_023452, DCAR_023776, DCAR_023407, DCAR_029650, DCAR_017261, DCAR_012325

Identifier: 50
Child terms with annotated genes: Enzyme classification > EC_1 oxidoreductases (578); Enzyme classification > EC_2 transferases (697); Enzyme classification > EC_3 hydrolases (237); Enzyme classification > EC_4 lyases (42); Enzyme classification > EC_5 isomerases (13); Enzyme classification > EC_6 ligases (15)
